MapMan bin: Protein translocation > peroxisome > importomer translocation system > receptor export system
Species: Saccharum spontaneum
Database: MapMan bin assignment (PLAZA 5.0)
Identifier: 23.4.1.5
Parent bin: Protein translocation > peroxisome > importomer translocation system
Child terms with annotated genes: Protein translocation > peroxisome > importomer translocation system > receptor export system > Pex1-Pex6 subcomplex (6); Protein translocation > peroxisome > importomer translocation system > receptor export system > PEX1-PEX6 membrane anchor component PEX26 (3)

Protein translocation > peroxisome > importomer translocation system > receptor export system > Pex1-Pex6 subcomplex (6):
- Sspon.06G0028730-1C
- Sspon.05G0023220-1B
- Sspon.05G0023220-1P
- Sspon.06G0028730-2D
- Sspon.05G0023220-2D
- Sspon.05G0002750-2C

Protein translocation > peroxisome > importomer translocation system > receptor export system > PEX1-PEX6 membrane anchor component PEX26 (3):
Sspon.08G0017840-1B, Sspon.08G0017840-2C, Sspon.08G0017840-3D
